MapMan bin: Protein biosynthesis > aminoacyl-tRNA synthetase activities > threonine-tRNA ligase
Species: Helianthus annuus
Database: MapMan bin assignment (PLAZA 5.0)
Identifier: 17.2.19
Parent bin: Protein biosynthesis > aminoacyl-tRNA synthetase activities

Genes assigned to this bin (4):
- HanXRQChr15g0469351
- HanXRQChr12g0383391
- HanXRQChr10g0306381
- HanXRQChr17g0544291
